MapMan bin: Nucleotide metabolism > pyrimidines > catabolism > pseudouridine catabolic pathway > pseudouridine monophosphate glycosylase (PUMY)
Species: Allium sativum
Database: MapMan bin assignment (PLAZA 5.0)
Identifier: 6.2.4.7.2
Parent bin: Nucleotide metabolism > pyrimidines > catabolism > pseudouridine catabolic pathway

Genes assigned to this bin (2):
- Asa8G04537
- Asa8G04547
